Organism: Beta vulgaris subsp. vulgaris
Source: MapMan bin assignment (MapMan store resource 534)

Genes assigned to this bin (1):
- bv6_150620_kxxz

MapMan bin: Cell division > meiotic recombination > meiotic double strand break processing > ssDNA endonuclease (COM1/SAE2)
Identifier: 13.3.3.3
Parent bin: Cell division > meiotic recombination > meiotic double strand break processing
